MapMan bin: Nutrient uptake > metal homeostasis > iron > regulation
Species: Oropetium thomaeum
Database: MapMan bin assignment (PLAZA 5.0)
Identifier: 25.4.2.1
Parent bin: Nutrient uptake > metal homeostasis > iron
Child terms with annotated genes: Nutrient uptake > metal homeostasis > iron > regulation > iron-binding sensor (HRZ/BRUTUS) (3); Nutrient uptake > metal homeostasis > iron > regulation > signal transduction factor (PRI1) (5); Nutrient uptake > metal homeostasis > iron > regulation > iron homeostasis regulator (POPEYE) (3); Nutrient uptake > metal homeostasis > iron > regulation > iron uptake regulator (FIT) (1); Nutrient uptake > metal homeostasis > iron > regulation > bHLH-Ib-class iron/copper homeostasis regulator (1); Nutrient uptake > metal homeostasis > iron > regulation > bHLH-IVa-class iron homeostasis regulator (2)

Nutrient uptake > metal homeostasis > iron > regulation > iron-binding sensor (HRZ/BRUTUS) (3):
Ot_Chr3_g11542, Ot_Chr5_gn36249, Ot_Un64_g03978

Nutrient uptake > metal homeostasis > iron > regulation > signal transduction factor (PRI1) (5):
Ot_Chr1_g14157, Ot_Chr5_g04912, Ot_Chr7_g13550, Ot_Chr9_g23327, Ot_Un54_gn41009

Nutrient uptake > metal homeostasis > iron > regulation > iron homeostasis regulator (POPEYE) (3):
Ot_Chr4_g19695, Ot_Chr7_g10476, Ot_Chr1_g11108

Nutrient uptake > metal homeostasis > iron > regulation > iron uptake regulator (FIT) (1):
Ot_Chr6_g08823

Nutrient uptake > metal homeostasis > iron > regulation > bHLH-Ib-class iron/copper homeostasis regulator (1):
Ot_Chr3_g09967

Nutrient uptake > metal homeostasis > iron > regulation > bHLH-IVa-class iron homeostasis regulator (2):
Ot_Chr4_g07413, Ot_Chr4_g08228
